One subsystem of EMBL GEMs Marinobacter antarcticus CGMCC 1 10835, a genome-scale metabolic model of Marinobacter antarcticus CGMCC 1 10835: 20 reactions and 25 genes.
The model file names no subsystems; reactions are grouped by the subsystem or pathway that their identifiers have in BiGG, VMH, KEGG or MetaCyc, so a group may be only a fragment of its pathway.

1. 3-deoxy-D-arabino-heptulosonate 7-phosphate synthetase, EC 2.5.1.54
   D-Erythrose 4-phosphate + H2O + Phosphoenolpyruvate => 2-Dehydro-3-deoxy-D-arabino-heptonate 7-phosphate + Phosphate  (cytosol)
   Genes: WP_072796850.1 or WP_072797315.1 or WP_072797670.1

2. 3-dehydroquinate synthase, EC 4.2.3.4
   2-Dehydro-3-deoxy-D-arabino-heptonate 7-phosphate => 3-Dehydroquinate + Phosphate  (cytosol)
   Genes: WP_072799635.1

3. 3-dehydroquinate dehydratase, irreversible, EC 4.2.1.10
   3-Dehydroquinate => 3-Dehydroshikimate + H2O  (cytosol)
   Genes: WP_072797678.1

4. Shikimate dehydrogenase, EC 1.1.1.282
   3-Dehydroshikimate + H+ + NADPH <=> NADP+ + Shikimate  (cytosol)
   Genes: WP_072795272.1

5. Shikimate kinase, EC 2.7.1.71
   ATP + Shikimate => ADP + H+ + Shikimate 5-phosphate  (cytosol)
   Genes: WP_072798907.1 or WP_072799637.1

6. 3-phosphoshikimate 1-carboxyvinyltransferase, EC 2.5.1.19
   Phosphoenolpyruvate + Shikimate 5-phosphate <=> 5-O-(1-Carboxyvinyl)-3-phosphoshikimate + Phosphate  (cytosol)
   Genes: WP_084063578.1

7. Chorismate synthase, EC 4.2.3.5
   5-O-(1-Carboxyvinyl)-3-phosphoshikimate => Chorismate + Phosphate  (cytosol)
   Genes: WP_072797279.1

8. Anthranilate synthase, EC 4.1.3.27
   Chorismate + L-Glutamine => Anthranilate + L-Glutamate + H+ + Pyruvate  (cytosol)
   Genes: WP_072796770.1 or (WP_072795949.1 and WP_072795951.1)

9. Anthranilate phosphoribosyltransferase, EC 2.4.2.18
   Anthranilate + 5-Phospho-alpha-D-ribose 1-diphosphate => Diphosphate + N-(5-Phospho-D-ribosyl)anthranilate  (cytosol)
   Genes: WP_072795947.1

10. Phosphoribosylanthranilate isomerase (irreversible), EC 5.3.1.24
   N-(5-Phospho-D-ribosyl)anthranilate => 1-(2-Carboxyphenylamino)-1-deoxy-D-ribulose 5-phosphate  (cytosol)
   Genes: WP_072797295.1

11. Indole-3-glycerol-phosphate synthase, EC 4.1.1.48
   1-(2-Carboxyphenylamino)-1-deoxy-D-ribulose 5-phosphate + H+ => C'-(3-Indolyl)-glycerol 3-phosphate + CO2 + H2O  (cytosol)
   Genes: WP_072795945.1

12. Tryptophan synthase (indoleglycerol phosphate), EC 4.2.1.20
   C'-(3-Indolyl)-glycerol 3-phosphate + L-Serine => Glyceraldehyde 3-phosphate + H2O + L-Tryptophan  (cytosol)
   Genes: WP_072797297.1 and WP_072797298.1

13. Tryptophan synthase (indoleglycerol phosphate), EC 4.2.1.20
   C'-(3-Indolyl)-glycerol 3-phosphate => Glyceraldehyde 3-phosphate + Indole  (cytosol)
   Genes: WP_072797298.1

14. Tryptophan synthase (indole), EC 4.2.1.20
   Indole + L-Serine => H2O + L-Tryptophan  (cytosol)
   Genes: WP_072797297.1 or WP_072799283.1

15. Phenylalanine transaminase, EC 2.6.1.9
   2-Oxoglutarate + L-Phenylalanine <=> L-Glutamate + Phenylpyruvate  (cytosol)
   Genes: WP_072796873.1 or WP_072798031.1 or WP_072798039.1 or WP_072799087.1 or WP_072799711.1

16. Tyrosine transaminase, EC 2.6.1.1, 2.6.1.5, 2.6.1.57
   2-Oxoglutarate + L-Tyrosine <=> 3-(4-Hydroxyphenyl)pyruvate + L-Glutamate  (cytosol)
   Genes: WP_072796873.1 or WP_072798031.1 or WP_072798039.1 or WP_072799087.1

17. Indolepyruvate ferredoxin oxidoreductase (phenylpyvurate)
   CoA + Phenylpyruvate + Ferredoxin (oxidized form 4:2) <=> CO2 + H+ + Phenylacetyl-CoA + Ferredoxin (reduced form 4:2)  (cytosol)

18. Chorismate mutase, EC 5.4.99.5
   Chorismate => Prephenate  (cytosol)
   Genes: WP_072796850.1 or WP_072798030.1

19. Prephenate dehydrogenase, EC 1.3.1.12
   NAD+ + Prephenate => 3-(4-Hydroxyphenyl)pyruvate + CO2 + NADH  (cytosol)
   Genes: WP_084063578.1

20. Prephenate dehydratase, EC 4.2.1.91
   H+ + Prephenate => CO2 + H2O + Phenylpyruvate  (cytosol)
   Genes: WP_072798030.1

Genes: WP_072795947.1, WP_072796770.1, WP_072795949.1, WP_072795951.1, WP_072796850.1, WP_072798030.1, WP_072797279.1, WP_072797315.1, WP_072797670.1, WP_072799635.1, WP_072797678.1, WP_072795945.1, WP_072796873.1, WP_072798031.1, WP_072798039.1, WP_072799087.1, WP_072799711.1, WP_084063578.1, WP_072797295.1, WP_072795272.1, WP_072798907.1, WP_072799637.1, WP_072797297.1, WP_072797298.1, WP_072799283.1

Subsystem: Tyrosine, Tryptophan, and Phenylalanine Metabolism